A KEGG organism pathway
Organism: Antarcticibacterium arcticum (Prokaryotes > Bacteria > Bacteroidota > Antarcticibacterium)
Projected from a reference pathway through KEGG orthologs, so not all of it need apply to this organism.

[Reactions]
- L-Asparagine => L-Aspartate. L-Asparagine + H2O <=> L-Aspartate + Ammonia (R00485, EC 3.5.1.1). Catalysed by L-asparaginase: FK178_13815, FK178_05455; L-asparaginase / beta-aspartyl-peptidase: FK178_11875.
- 3-Cyano-L-alanine => gamma-Glutamyl-beta-cyanoalanine. 3-Cyano-L-alanine + L-Glutamate <=> gamma-Glutamyl-beta-cyanoalanine + H2O (R03970, EC 2.3.2.2). Catalysed by gamma-glutamyltranspeptidase / glutathione hydrolase: ggt (FK178_02060).
- 3-Aminopropiononitrile => gamma-Glutamyl-beta-aminopropiononitrile. 3-Aminopropiononitrile + L-Glutamate <=> gamma-Glutamyl-beta-aminopropiononitrile + H2O (R03971, EC 2.3.2.2). Catalysed by gamma-glutamyltranspeptidase / glutathione hydrolase: ggt.
- Dhurrin => (S)-4-Hydroxymandelonitrile. Dhurrin + H2O <=> (S)-4-Hydroxymandelonitrile + beta-D-Glucose (R10035, EC 3.2.1.21). Catalysed by beta-glucosidase: FK178_13190, bglX (FK178_13195).
- Glycine <=> L-Serine. 5,10-Methylenetetrahydrofolate + Glycine + H2O <=> Tetrahydrofolate + L-Serine (R00945, EC 2.1.2.1). Catalysed by glycine hydroxymethyltransferase: FK178_07160.
- Prunasin => Mandelonitrile. Prunasin + H2O <=> Mandelonitrile + D-Glucose (R02558, EC 3.2.1.21). Catalysed by beta-glucosidase: FK178_13190, bglX.
- Amygdalin => Prunasin. Prunasin + D-Glucose <=> Amygdalin + H2O (R02985, EC 3.2.1.21). Catalysed by beta-glucosidase: FK178_13190, bglX.
- Lotaustralin => (2R)-2-Hydroxy-2-methylbutanenitrile. Lotaustralin + H2O <=> (2R)-2-Hydroxy-2-methylbutanenitrile + beta-D-Glucose (R10039, EC 3.2.1.21). Catalysed by beta-glucosidase: FK178_13190, bglX.
- Linamarin => Acetone cyanohydrin. Linamarin + H2O <=> Acetone cyanohydrin + beta-D-Glucose (R10040, EC 3.2.1.21). Catalysed by beta-glucosidase: FK178_13190, bglX.

The pathway described above: Cyanoamino acid metabolism - Antarcticibacterium arcticum
KEGG pathway anp00460
Class: Metabolism > Metabolism of other amino acids
